# RNA biosynthesis > transcriptional regulation > transcription factor (ARID)

Organism: Spirodela polyrhiza
Source: MapMan bin assignment (MapMan store resource 545)

Genes assigned to this bin (2):
- spipo1g0022600
- spipo28g0006200

Identifier: 15.5.25
Parent bin: RNA biosynthesis > transcriptional regulation
